Transport, periplasmatic in Herbaspirillum huttiense 1147 (part 2 of 2)
Subsystem of AGORA2 Herbaspirillum huttiense 1147, a genome-scale metabolic model of Herbaspirillum huttiense 1147, version 2.01. It holds 297 reactions.
Reactions are grouped by the subsystem they have in other AGORA2 strains.

149. Glycyl-L-glutamine transport via ABC system, periplasmatic
   ATP [cytoplasm] + Glycyl-L-glutamine [periplasm] + H2O [cytoplasm] → ADP [cytoplasm] + Glycyl-L-glutamine [cytoplasm] + H+ [cytoplasm] + phosphate [cytoplasm]

150. Glycyl-L-glutamate diffusion extracellular to periplasm
   Glycyl-L-glutamate [extracellular] ⇌ Glycyl-L-glutamate [periplasm]

151. Glycyl-L-glutamate transport via ABC system, periplasmatic
   ATP [cytoplasm] + Glycyl-L-glutamate [periplasm] + H2O [cytoplasm] → ADP [cytoplasm] + Glycyl-L-glutamate [cytoplasm] + H+ [cytoplasm] + phosphate [cytoplasm]

152. Glycylleucine diffusion extracellular to periplasm
   Glycylleucine [extracellular] ⇌ Glycylleucine [periplasm]

153. Transport of Glycylleucine by the Apical Pept1 Amino Acid Transporters, periplasmatic
   Glycylleucine [periplasm] + H+ [periplasm] → Glycylleucine [cytoplasm] + H+ [cytoplasm]

154. Glycyl-L-methionine diffusion extracellular to periplasm
   Glycyl-L-methionine [extracellular] ⇌ Glycyl-L-methionine [periplasm]

155. Glycyl-L-methionine transport via ABC system, periplasmatic
   ATP [cytoplasm] + Glycyl-L-methionine [periplasm] + H2O [cytoplasm] → ADP [cytoplasm] + Glycyl-L-methionine [cytoplasm] + H+ [cytoplasm] + phosphate [cytoplasm]

156. Glycylphenylalanine diffusion extracellular to periplasm
   Glycylphenylalanine [extracellular] ⇌ Glycylphenylalanine [periplasm]

157. Glycyl-L-phenylalanine transport via ABC system, periplasmatic
   ATP [cytoplasm] + Glycylphenylalanine [periplasm] + H2O [cytoplasm] → ADP [cytoplasm] + Glycylphenylalanine [cytoplasm] + H+ [cytoplasm] + phosphate [cytoplasm]

158. Glycylproline diffusion extracellular to periplasm
   Glycylproline [extracellular] ⇌ Glycylproline [periplasm]

159. Glycyl-L-proline transport via ABC system, periplasmatic
   ATP [cytoplasm] + Glycylproline [periplasm] + H2O [cytoplasm] → ADP [cytoplasm] + Glycylproline [cytoplasm] + H+ [cytoplasm] + phosphate [cytoplasm]

160. Glycyl-L-tyrosine diffusion extracellular to periplasm
   Glycyl-L-tyrosine [extracellular] ⇌ Glycyl-L-tyrosine [periplasm]

161. Glycyl-L-tyrosine transport via ABC system, periplasmatic
   ATP [cytoplasm] + Glycyl-L-tyrosine [periplasm] + H2O [cytoplasm] → ADP [cytoplasm] + Glycyl-L-tyrosine [cytoplasm] + H+ [cytoplasm] + phosphate [cytoplasm]

162. Water diffusion extracellular to periplasm
   H2O [extracellular] ⇌ H2O [periplasm]

163. H2O Transport via Diffusion, periplasmatic
   H2O [periplasm] ⇌ H2O [cytoplasm]

164. hexanesulfonate diffusion extracellular to periplasm
   hexanesulfonate [extracellular] ⇌ hexanesulfonate [periplasm]

165. hexanesulfonate transport via ABC system, periplasmatic
   ATP [cytoplasm] + H2O [cytoplasm] + hexanesulfonate [periplasm] → ADP [cytoplasm] + H+ [cytoplasm] + hexanesulfonate [cytoplasm] + phosphate [cytoplasm]

166. Mercury (Hg+2) ABC transporter, periplasmatic
   ATP [cytoplasm] + H2O [cytoplasm] + Hg2+ [cytoplasm] → ADP [cytoplasm] + H+ [cytoplasm] + Hg2+ [periplasm] + phosphate [cytoplasm]

167. Hg2+ diffusion extracellular to periplasm
   Hg2+ [extracellular] ⇌ Hg2+ [periplasm]

168. Hypoxanthine diffusion extracellular to periplasm
   Hypoxanthine [extracellular] ⇌ Hypoxanthine [periplasm]

169. Hypoxanthine Transport, periplasmatic
   Hypoxanthine [periplasm] ⇌ Hypoxanthine [cytoplasm]

170. proton diffusion extracellular to periplasm
   H+ [extracellular] ⇌ H+ [periplasm]

171. L-isoleucine diffusion extracellular to periplasm
   L-isoleucine [extracellular] ⇌ L-isoleucine [periplasm]

172. L-isoleucine transport via ABC system, periplasmatic
   ATP [cytoplasm] + H2O [cytoplasm] + L-isoleucine [periplasm] → ADP [cytoplasm] + H+ [cytoplasm] + L-isoleucine [cytoplasm] + phosphate [cytoplasm]

173. Isethionic acid diffusion extracellular to periplasm
   Isethionic acid [extracellular] ⇌ Isethionic acid [periplasm]

174. isethionate transport via ABC system, periplasmatic
   ATP [cytoplasm] + H2O [cytoplasm] + Isethionic acid [periplasm] → ADP [cytoplasm] + H+ [cytoplasm] + Isethionic acid [cytoplasm] + phosphate [cytoplasm]

175. potassium diffusion extracellular to periplasm
   potassium [extracellular] ⇌ potassium [periplasm]

176. D-lactate diffusion extracellular to periplasm
   D-lactate [extracellular] ⇌ D-lactate [periplasm]

177. D-Lactate Transport via Proton Symport, periplasmatic
   H+ [periplasm] + D-lactate [periplasm] ⇌ H+ [cytoplasm] + D-lactate [cytoplasm]

178. L-lactate diffusion extracellular to periplasm
   L-lactate [extracellular] ⇌ L-lactate [periplasm]

179. L-Lactate Reversible Transport via Proton Symport, periplasmatic
   H+ [periplasm] + L-lactate [periplasm] ⇌ H+ [cytoplasm] + L-lactate [cytoplasm]

180. Lactose diffusion extracellular to periplasm
   Lactose [extracellular] ⇌ Lactose [periplasm]

181. lactose transport via ABC system (import), periplasmatic
   ATP [cytoplasm] + H2O [cytoplasm] + Lactose [periplasm] → ADP [cytoplasm] + H+ [cytoplasm] + Lactose [cytoplasm] + phosphate [cytoplasm]

182. L-cysteate(1-) diffusion extracellular to periplasm
   L-cysteate(1-) [extracellular] ⇌ L-cysteate(1-) [periplasm]

183. L-cysteate transport via ABC system, periplasmatic
   L-cysteate(1-) [periplasm] + ATP [cytoplasm] + H2O [cytoplasm] → L-cysteate(1-) [cytoplasm] + ADP [cytoplasm] + H+ [cytoplasm] + phosphate [cytoplasm]

184. L-leucine diffusion extracellular to periplasm
   L-leucine [extracellular] ⇌ L-leucine [periplasm]

185. L-leucine transport via ABC system, periplasmatic
   ATP [cytoplasm] + H2O [cytoplasm] + L-leucine [periplasm] → ADP [cytoplasm] + H+ [cytoplasm] + L-leucine [cytoplasm] + phosphate [cytoplasm]

186. L-lysine diffusion extracellular to periplasm
   L-lysine [extracellular] ⇌ L-lysine [periplasm]

187. L-lysine transport via ABC system, periplasmatic, EC 3.6.3.21
   ATP [cytoplasm] + H2O [cytoplasm] + L-lysine [periplasm] → ADP [cytoplasm] + H+ [cytoplasm] + L-lysine [cytoplasm] + phosphate [cytoplasm]

188. L-lysine transport out via proton antiport reversible, periplasmatic
   H+ [periplasm] + L-lysine [cytoplasm] ⇌ H+ [cytoplasm] + L-lysine [periplasm]

189. Maltohexaose diffusion extracellular to periplasm
   Maltohexaose [extracellular] ⇌ Maltohexaose [periplasm]

190. maltohexaose transport via ABC system, periplasmatic
   ATP [cytoplasm] + H2O [cytoplasm] + Maltohexaose [periplasm] → ADP [cytoplasm] + H+ [cytoplasm] + Maltohexaose [cytoplasm] + phosphate [cytoplasm]

191. maltotriose diffusion extracellular to periplasm
   maltotriose [extracellular] ⇌ maltotriose [periplasm]

192. Maltotriose transport via ABC system, periplasmatic, EC 3.6.3
   ATP [cytoplasm] + H2O [cytoplasm] + maltotriose [periplasm] → ADP [cytoplasm] + H+ [cytoplasm] + maltotriose [cytoplasm] + phosphate [cytoplasm]

193. Maltose diffusion extracellular to periplasm
   Maltose [extracellular] ⇌ Maltose [periplasm]

194. maltose transport via ABC system, periplasmatic, EC 3.6.3.19
   ATP [cytoplasm] + H2O [cytoplasm] + Maltose [periplasm] → ADP [cytoplasm] + H+ [cytoplasm] + Maltose [cytoplasm] + phosphate [cytoplasm]

195. maltose transport via PEP:Pyr PTS, periplasmatic
   Maltose [periplasm] + Phosphoenolpyruvate [cytoplasm] → Maltose 6-phosphate [cytoplasm] + Pyruvate [cytoplasm]

196. (S)-malate(2-) diffusion extracellular to periplasm
   L-malate [extracellular] ⇌ L-malate [periplasm]

197. na1[c]/malate symporter, periplasmatic
   L-malate [periplasm] + Sodium [periplasm] ⇌ L-malate [cytoplasm] + Sodium [cytoplasm]

198. L-malate reversible transport via proton symport, periplasmatic
   H+ [periplasm] + L-malate [periplasm] ⇌ H+ [cytoplasm] + L-malate [cytoplasm]

199. D-Mannose diffusion extracellular to periplasm
   D-Mannose [extracellular] ⇌ D-Mannose [periplasm]

200. mannose transport via ABC transporter, periplasmatic
   ATP [cytoplasm] + H2O [cytoplasm] + D-Mannose [periplasm] → ADP [cytoplasm] + H+ [cytoplasm] + D-Mannose [cytoplasm] + phosphate [cytoplasm]

201. D-mannose transport via PEP:Pyr PTS, periplasmatic
   D-Mannose [periplasm] + Phosphoenolpyruvate [cytoplasm] → D-Mannose 6-phosphate [cytoplasm] + Pyruvate [cytoplasm]

202. L-methionyl-L-alanine diffusion extracellular to periplasm
   L-methionyl-L-alanine [extracellular] ⇌ L-methionyl-L-alanine [periplasm]

203. L-methionyl-L-alanine transport via ABC system, periplasmatic
   ATP [cytoplasm] + H2O [cytoplasm] + L-methionyl-L-alanine [periplasm] → ADP [cytoplasm] + H+ [cytoplasm] + L-methionyl-L-alanine [cytoplasm] + phosphate [cytoplasm]

204. L-methionine-R-sulfoxide diffusion extracellular to periplasm
   L-methionine-R-sulfoxide [extracellular] ⇌ L-methionine-R-sulfoxide [periplasm]

205. L-methionine R-oxide transport via ABC system, periplasmatic
   ATP [cytoplasm] + H2O [cytoplasm] + L-methionine-R-sulfoxide [periplasm] → ADP [cytoplasm] + H+ [cytoplasm] + L-methionine-R-sulfoxide [cytoplasm] + phosphate [cytoplasm]

206. L-Methionine Sulfoxide diffusion extracellular to periplasm
   L-Methionine Sulfoxide [extracellular] ⇌ L-Methionine Sulfoxide [periplasm]

207. L-methionine S-oxide transport via ABC system, periplasmatic
   ATP [cytoplasm] + H2O [cytoplasm] + L-Methionine Sulfoxide [periplasm] → ADP [cytoplasm] + H+ [cytoplasm] + L-Methionine Sulfoxide [cytoplasm] + phosphate [cytoplasm]

208. D-Methionine diffusion extracellular to periplasm
   D-Methionine [extracellular] ⇌ D-Methionine [periplasm]

209. D-methionine transport via ABC system, periplasmatic
   ATP [cytoplasm] + H2O [cytoplasm] + D-Methionine [periplasm] → ADP [cytoplasm] + H+ [cytoplasm] + D-Methionine [cytoplasm] + phosphate [cytoplasm]

210. L-methionine diffusion extracellular to periplasm
   L-methionine [extracellular] ⇌ L-methionine [periplasm]

211. L-methionine transport via ABC system, periplasmatic
   ATP [cytoplasm] + H2O [cytoplasm] + L-methionine [periplasm] → ADP [cytoplasm] + H+ [cytoplasm] + L-methionine [cytoplasm] + phosphate [cytoplasm]

212. magnesium diffusion extracellular to periplasm
   magnesium [extracellular] ⇌ magnesium [periplasm]

213. magnesium transport via ABC system, periplasmatic
   ATP [cytoplasm] + H2O [cytoplasm] + magnesium [periplasm] → ADP [cytoplasm] + H+ [cytoplasm] + magnesium [cytoplasm] + phosphate [cytoplasm]

214. magnesium transport in/out via permease (no H+), periplasmatic
   magnesium [cytoplasm] ⇌ magnesium [periplasm]

215. Mn2+ diffusion extracellular to periplasm
   Mn2+ [extracellular] ⇌ Mn2+ [periplasm]

216. manganese transport in via proton symport, periplasmatic
   H+ [periplasm] + Mn2+ [periplasm] → H+ [cytoplasm] + Mn2+ [cytoplasm]

217. D-Mannitol diffusion extracellular to periplasm
   D-Mannitol [extracellular] ⇌ D-Mannitol [periplasm]

218. mannitol transport via PEP:Pyr PTS, periplasmatic
   D-Mannitol [periplasm] + Phosphoenolpyruvate [cytoplasm] → D-Mannitol 1-phosphate [cytoplasm] + Pyruvate [cytoplasm]

219. 3-(n-Morpholino)Propanesulfonic Acid diffusion extracellular to periplasm
   3-(n-Morpholino)Propanesulfonic Acid [extracellular] ⇌ 3-(n-Morpholino)Propanesulfonic Acid [periplasm]

220. MOPS transport via ABC system, periplasmatic
   ATP [cytoplasm] + H2O [cytoplasm] + 3-(n-Morpholino)Propanesulfonic Acid [periplasm] → ADP [cytoplasm] + H+ [cytoplasm] + 3-(n-Morpholino)Propanesulfonic Acid [cytoplasm] + phosphate [cytoplasm]

221. Menaquinone 7 diffusion extracellular to periplasm
   Menaquinone 7 [extracellular] ⇌ Menaquinone 7 [periplasm]

222. Menaquinone secretion (menaquinone 7), periplasmatic
   Menaquinone 7 [periplasm] → Menaquinone 7 [cytoplasm]

223. methanesulfonate diffusion extracellular to periplasm
   methanesulfonate [extracellular] ⇌ methanesulfonate [periplasm]

224. methanesulfonate transport via ABC system (periplasm), periplasmatic
   ATP [cytoplasm] + H2O [cytoplasm] + methanesulfonate [periplasm] → ADP [cytoplasm] + H+ [cytoplasm] + methanesulfonate [cytoplasm] + phosphate [cytoplasm]

225. Sodium diffusion extracellular to periplasm
   Sodium [extracellular] ⇌ Sodium [periplasm]

226. sodium transport out via proton antiport, periplasmatic
   H+ [periplasm] + Sodium [cytoplasm] → H+ [cytoplasm] + Sodium [periplasm]

227. Transport of Ammonium ion, periplasmatic
   Ammonium [periplasm] ⇌ Ammonium [cytoplasm]

228. Ammonium diffusion extracellular to periplasm
   Ammonium [extracellular] ⇌ Ammonium [periplasm]

229. NMN diffusion extracellular to periplasm
   NMN [extracellular] ⇌ NMN [periplasm]

230. NMN permease, periplasmatic
   NMN [periplasm] → NMN [cytoplasm]

231. Nitrite diffusion extracellular to periplasm
   Nitrite [extracellular] ⇌ Nitrite [periplasm]

232. nitrite transport in via proton symport, reversible, periplasmatic
   H+ [periplasm] + Nitrite [periplasm] ⇌ H+ [cytoplasm] + Nitrite [cytoplasm]

233. Nitrate diffusion extracellular to periplasm
   Nitrate [extracellular] ⇌ Nitrate [periplasm]

234. nitrate transport via ABC system, periplasmatic, EC 3.6.3.26
   ATP [cytoplasm] + H2O [cytoplasm] + Nitrate [periplasm] → ADP [cytoplasm] + H+ [cytoplasm] + Nitrate [cytoplasm] + phosphate [cytoplasm]

235. nitrate transport in via proton symport, periplasmatic
   H+ [periplasm] + Nitrate [periplasm] → H+ [cytoplasm] + Nitrate [cytoplasm]

236. O2 transport in via diffusion, periplasmatic
   O2 [periplasm] → O2 [cytoplasm]

237. O2 diffusion extracellular to periplasm
   O2 [extracellular] ⇌ O2 [periplasm]

238. octadecanoate (n-C18:0) diffusion extracellular to periplasm
   octadecanoate (n-C18:0) [extracellular] ⇌ octadecanoate (n-C18:0) [periplasm]

239. Octadecanoate transport via proton symport, periplasmatic
   H+ [periplasm] + octadecanoate (n-C18:0) [periplasm] → H+ [cytoplasm] + octadecanoate (n-C18:0) [cytoplasm]

240. Oxalate secretion by diffusion, periplasmatic
   oxalate(2-) [cytoplasm] → oxalate(2-) [periplasm]

241. oxalate(2-) diffusion extracellular to periplasm
   oxalate(2-) [extracellular] ⇌ oxalate(2-) [periplasm]

242. Lead diffusion extracellular to periplasm
   Lead [extracellular] ⇌ Lead [periplasm]

243. Lead (Pb+2) ABC transporter, periplasmatic
   ATP [cytoplasm] + H2O [cytoplasm] + Lead [cytoplasm] → ADP [cytoplasm] + H+ [cytoplasm] + Lead [periplasm] + phosphate [cytoplasm]

244. Protoheme diffusion extracellular to periplasm
   Protoheme [extracellular] ⇌ Protoheme [periplasm]

245. Heme transport via ABC system, periplasmatic
   ATP [cytoplasm] + H2O [cytoplasm] + Protoheme [periplasm] → ADP [cytoplasm] + H+ [cytoplasm] + Protoheme [cytoplasm] + phosphate [cytoplasm]

246. phosphate transport via ABC system, periplasmatic
   ATP [cytoplasm] + H2O [cytoplasm] + phosphate [periplasm] → ADP [cytoplasm] + H+ [cytoplasm] + 2 phosphate [cytoplasm]

247. Transport of Orthophosphate, periplasmatic
   H+ [periplasm] + phosphate [periplasm] ⇌ H+ [cytoplasm] + phosphate [cytoplasm]

248. hydrogenphosphate diffusion extracellular to periplasm
   phosphate [extracellular] ⇌ phosphate [periplasm]

249. Propionate transport via proton symport reversible, periplasmatic
   H+ [cytoplasm] + Propionate [cytoplasm] ⇌ H+ [periplasm] + Propionate [periplasm]

250. propionate diffusion extracellular to periplasm
   Propionate [extracellular] ⇌ Propionate [periplasm]

251. Diphosphate export via proton symport, periplasmatic
   H+ [cytoplasm] + Diphosphate [cytoplasm] → H+ [periplasm] + Diphosphate [periplasm]

252. Diphosphate diffusion extracellular to periplasm
   Diphosphate [extracellular] ⇌ Diphosphate [periplasm]

253. L-proline diffusion extracellular to periplasm
   L-proline [extracellular] ⇌ L-proline [periplasm]

254. Transport of Proline via Pat4, periplasmatic
   L-proline [periplasm] ⇌ L-proline [cytoplasm]

255. L-proline transport via ABC system, periplasmatic
   ATP [cytoplasm] + H2O [cytoplasm] + L-proline [periplasm] → ADP [cytoplasm] + H+ [cytoplasm] + phosphate [cytoplasm] + L-proline [cytoplasm]

256. L proline transport in via proton symport, periplasmatic
   H+ [periplasm] + L-proline [periplasm] → H+ [cytoplasm] + L-proline [cytoplasm]

257. Putrescine diffusion extracellular to periplasm
   Putrescine [extracellular] ⇌ Putrescine [periplasm]

258. Putrescine-ABC transport, periplasmatic, EC 3.6.3.31
   ATP [cytoplasm] + H2O [cytoplasm] + Putrescine [periplasm] → ADP [cytoplasm] + H+ [cytoplasm] + phosphate [cytoplasm] + Putrescine [cytoplasm]

259. D-ribose diffusion extracellular to periplasm
   D-ribose [extracellular] ⇌ D-ribose [periplasm]

260. D-ribose transport via ABC system, periplasmatic, EC 3.6.3.17
   ATP [cytoplasm] + H2O [cytoplasm] + D-ribose [periplasm] → ADP [cytoplasm] + H+ [cytoplasm] + phosphate [cytoplasm] + D-ribose [cytoplasm]

261. D-ribose transport out via ABC system, periplasmatic
   ATP [cytoplasm] + H2O [cytoplasm] + D-ribose [cytoplasm] → ADP [cytoplasm] + H+ [cytoplasm] + phosphate [cytoplasm] + D-ribose [periplasm]

262. Salicin diffusion extracellular to periplasm
   Salicin [extracellular] ⇌ Salicin [periplasm]

263. salicin transport via PEP:Pyr PTS, periplasmatic
   Phosphoenolpyruvate [cytoplasm] + Salicin [periplasm] → Pyruvate [cytoplasm] + Salicin 6-phosphate [cytoplasm]

264. D-glucitol diffusion extracellular to periplasm
   D-glucitol [extracellular] ⇌ D-glucitol [periplasm]

265. D sorbitol transport via PEPPyr PTS, periplasmatic
   Phosphoenolpyruvate [cytoplasm] + D-glucitol [periplasm] → Pyruvate [cytoplasm] + D-Sorbitol 6-phosphate [cytoplasm]

266. D sorbitol transport in via proton symport, periplasmatic
   H+ [periplasm] + D-glucitol [periplasm] ⇌ H+ [cytoplasm] + D-glucitol [cytoplasm]

267. L-serine diffusion extracellular to periplasm
   L-serine [extracellular] ⇌ L-serine [periplasm]

268. L-serine reversible transport via proton symport, periplasmatic
   H+ [periplasm] + L-serine [periplasm] ⇌ H+ [cytoplasm] + L-serine [cytoplasm]

269. sulfate diffusion extracellular to periplasm
   sulfate [extracellular] ⇌ sulfate [periplasm]

270. sulfate transport in via proton symport, periplasmatic
   H+ [periplasm] + sulfate [periplasm] ⇌ H+ [cytoplasm] + sulfate [cytoplasm]

271. sulfate transport via ABC system, periplasmatic, EC 3.6.3.25
   ATP [cytoplasm] + H2O [cytoplasm] + sulfate [periplasm] → ADP [cytoplasm] + H+ [cytoplasm] + phosphate [cytoplasm] + sulfate [cytoplasm]

272. Spermidine diffusion extracellular to periplasm
   Spermidine [extracellular] ⇌ Spermidine [periplasm]

273. spermidine transport via ABC system, periplasmatic, EC 3.6.3.31
   ATP [cytoplasm] + H2O [cytoplasm] + Spermidine [periplasm] → ADP [cytoplasm] + H+ [cytoplasm] + phosphate [cytoplasm] + Spermidine [cytoplasm]

274. Succinate diffusion extracellular to periplasm
   Succinate [extracellular] ⇌ Succinate [periplasm]

275. succinate transport via proton symport, periplasmatic
   H+ [periplasm] + Succinate [periplasm] ⇌ H+ [cytoplasm] + Succinate [cytoplasm]

276. Sucrose diffusion extracellular to periplasm
   Sucrose [extracellular] ⇌ Sucrose [periplasm]

277. sucrose transport via PEP:Pyr PTS, periplasmatic
   Phosphoenolpyruvate [cytoplasm] + Sucrose [periplasm] → Pyruvate [cytoplasm] + Sucrose 6-phosphate [cytoplasm]

278. sulfoacetate diffusion extracellular to periplasm
   sulfoacetate [extracellular] ⇌ sulfoacetate [periplasm]

279. sulfoacetate transport via ABC system, periplasmatic
   ATP [cytoplasm] + H2O [cytoplasm] + sulfoacetate [periplasm] → ADP [cytoplasm] + H+ [cytoplasm] + phosphate [cytoplasm] + sulfoacetate [cytoplasm]

280. Taurine diffusion extracellular to periplasm
   Taurine [extracellular] ⇌ Taurine [periplasm]

281. taurine transport via ABC system, periplasmatic, EC 3.6.3.36
   ATP [cytoplasm] + H2O [cytoplasm] + Taurine [periplasm] → ADP [cytoplasm] + H+ [cytoplasm] + phosphate [cytoplasm] + Taurine [cytoplasm]

282. Trehalose diffusion extracellular to periplasm
   Trehalose [extracellular] ⇌ Trehalose [periplasm]

283. trehalose transport via PEP:Pyr PTS, periplasmatic, EC 2.7.1.69
   Phosphoenolpyruvate [cytoplasm] + Trehalose [periplasm] → Pyruvate [cytoplasm] + alpha,alpha-Trehalose 6-phosphate [cytoplasm]

284. thiosulfate(2-) diffusion extracellular to periplasm
   thiosulfate(2-) [extracellular] ⇌ thiosulfate(2-) [periplasm]

285. thiosulfate transport via ABC system, periplasmatic, EC 3.6.3.25
   ATP [cytoplasm] + H2O [cytoplasm] + thiosulfate(2-) [periplasm] → ADP [cytoplasm] + H+ [cytoplasm] + phosphate [cytoplasm] + thiosulfate(2-) [cytoplasm]

286. tetradecanoate (n-C14:0) diffusion extracellular to periplasm
   tetradecanoate (n-C14:0) [extracellular] ⇌ tetradecanoate (n-C14:0) [periplasm]

287. Tetradecanoate transport via proton symport, periplasmatic
   H+ [periplasm] + tetradecanoate (n-C14:0) [periplasm] → H+ [cytoplasm] + tetradecanoate (n-C14:0) [cytoplasm]

288. uracil diffusion extracellular to periplasm
   uracil [extracellular] ⇌ uracil [periplasm]

289. uracil transport in via proton symport, periplasmatic
   H+ [periplasm] + uracil [periplasm] → H+ [cytoplasm] + uracil [cytoplasm]

290. L-valine diffusion extracellular to periplasm
   L-valine [extracellular] ⇌ L-valine [periplasm]

291. L-valine transport via ABC system, periplasmatic
   ATP [cytoplasm] + H2O [cytoplasm] + L-valine [periplasm] → ADP [cytoplasm] + H+ [cytoplasm] + phosphate [cytoplasm] + L-valine [cytoplasm]

292. Xanthine diffusion extracellular to periplasm
   Xanthine [extracellular] ⇌ Xanthine [periplasm]

293. xanthine transport in via proton symport, periplasmatic
   H+ [periplasm] + Xanthine [periplasm] ⇌ H+ [cytoplasm] + Xanthine [cytoplasm]

294. xylitol diffusion extracellular to periplasm
   xylitol [extracellular] ⇌ xylitol [periplasm]

295. D-xylitol transport via ABC system, periplasmatic
   ATP [cytoplasm] + H2O [cytoplasm] + xylitol [periplasm] → ADP [cytoplasm] + H+ [cytoplasm] + phosphate [cytoplasm] + xylitol [cytoplasm]

296. aldehydo-D-xylose diffusion extracellular to periplasm
   aldehydo-D-xylose [extracellular] ⇌ aldehydo-D-xylose [periplasm]

297. D-xylose transport via ABC system, periplasmatic
   ATP [cytoplasm] + H2O [cytoplasm] + aldehydo-D-xylose [periplasm] → ADP [cytoplasm] + H+ [cytoplasm] + phosphate [cytoplasm] + aldehydo-D-xylose [cytoplasm]